IMP biosynthesis via salvage pathway in Brachypteracias leptosomus

Class: Purine metabolism. Proteins placed by automatic annotation (unreviewed entries).

Sub-pathway: IMP from hypoxanthine
Step 1 of 1: hypoxanthine phosphoribosyltransferase (EC 2.4.2.8). Genes: Hprt1_0 (BRALEP_R00851, A0A7L2UZA1)
  IMP + diphosphate = hypoxanthine + 5-phospho-alpha-D-ribose 1-diphosphate [RHEA:17973]
  GMP + diphosphate = guanine + 5-phospho-alpha-D-ribose 1-diphosphate [RHEA:25424]

Not placed at a step:
Other members. Genes: Ampd2_0 (BRALEP_R02513, A0A7L2V9I4), Ampd1 (BRALEP_R12612, A0A7L2VVG7), Ampd3 (BRALEP_R08049, A0A7L2W1Z5)
